Organism: Legionella worsleiensis. Proteins placed by automatic annotation (unreviewed entries).

Sub-pathway: GMP from XMP (L-Gln route)
Step 1 of 1: GMP synthase (glutamine-hydrolyzing) (EC 6.3.5.2). Genes: guaA (Lwor_2239, A0A0W1A4E6)
  XMP + L-glutamine + ATP + H2O = GMP + L-glutamate + AMP + diphosphate + 2 H(+) [RHEA:11680]

Pathway: GMP biosynthesis (purine metabolism) in Legionella worsleiensis.
